MapMan bin: RNA processing > pre-mRNA splicing > spliceosome-associated non-snRNP factor activities > SMU splicing factor complex
Species: Eucalyptus grandis
Database: MapMan bin assignment (PLAZA 5.0)
Identifier: 16.2.6.10
Parent bin: RNA processing > pre-mRNA splicing > spliceosome-associated non-snRNP factor activities
Child terms with annotated genes: RNA processing > pre-mRNA splicing > spliceosome-associated non-snRNP factor activities > SMU splicing factor complex > component SMU1 (1); RNA processing > pre-mRNA splicing > spliceosome-associated non-snRNP factor activities > SMU splicing factor complex > component SMU2 (1)

RNA processing > pre-mRNA splicing > spliceosome-associated non-snRNP factor activities > SMU splicing factor complex > component SMU1 (1):
LOC104444537

RNA processing > pre-mRNA splicing > spliceosome-associated non-snRNP factor activities > SMU splicing factor complex > component SMU2 (1):
LOC104436382
